MapMan bin: RNA processing > organelle machinery > pre-mRNA splicing > mitochondrial RNA splicing > group-II intron splicing
Species: Amborella trichopoda
Database: MapMan bin assignment (PLAZA 5.0)
Identifier: 16.11.4.2.1
Parent bin: RNA processing > organelle machinery > pre-mRNA splicing > mitochondrial RNA splicing
Child terms with annotated genes: RNA processing > organelle machinery > pre-mRNA splicing > mitochondrial RNA splicing > group-II intron splicing > splicing factor (MISF26) (1); RNA processing > organelle machinery > pre-mRNA splicing > mitochondrial RNA splicing > group-II intron splicing > splicing factor (MISF68) (1); RNA processing > organelle machinery > pre-mRNA splicing > mitochondrial RNA splicing > group-II intron splicing > splicing factor (MISF74) (1); RNA processing > organelle machinery > pre-mRNA splicing > mitochondrial RNA splicing > group-II intron splicing > type-I splicing factor (nMAT1/2) (5); RNA processing > organelle machinery > pre-mRNA splicing > mitochondrial RNA splicing > group-II intron splicing > type-II splicing factor (nMAT3/4) (3); RNA processing > organelle machinery > pre-mRNA splicing > mitochondrial RNA splicing > group-II intron splicing > RNA helicase (PMH) (2); RNA processing > organelle machinery > pre-mRNA splicing > mitochondrial RNA splicing > group-II intron splicing > splicing factor (mTERF) (1); RNA processing > organelle machinery > pre-mRNA splicing > mitochondrial RNA splicing > group-II intron splicing > trans-splicing factor (OTP43) (1); RNA processing > organelle machinery > pre-mRNA splicing > mitochondrial RNA splicing > group-II intron splicing > splicing factor (WTF9) (1); RNA processing > organelle machinery > pre-mRNA splicing > mitochondrial RNA splicing > group-II intron splicing > splicing factor (mCSF) (2); RNA processing > organelle machinery > pre-mRNA splicing > mitochondrial RNA splicing > group-II intron splicing > splicing factor (mPTH) (1)

RNA processing > organelle machinery > pre-mRNA splicing > mitochondrial RNA splicing > group-II intron splicing > splicing factor (MISF26) (1):
- ATR0829G190

RNA processing > organelle machinery > pre-mRNA splicing > mitochondrial RNA splicing > group-II intron splicing > splicing factor (MISF68) (1):
ATR0315G083

RNA processing > organelle machinery > pre-mRNA splicing > mitochondrial RNA splicing > group-II intron splicing > splicing factor (MISF74) (1):
- ATR0057G041

RNA processing > organelle machinery > pre-mRNA splicing > mitochondrial RNA splicing > group-II intron splicing > type-I splicing factor (nMAT1/2) (5):
- ATR0064G047
- ATR0665G386
- ATR0665G600
- ATR0827G173
- ATR1091G061

RNA processing > organelle machinery > pre-mRNA splicing > mitochondrial RNA splicing > group-II intron splicing > type-II splicing factor (nMAT3/4) (3):
- ATR0580G046
- ATR0691G002
- ATR1101G023

RNA processing > organelle machinery > pre-mRNA splicing > mitochondrial RNA splicing > group-II intron splicing > RNA helicase (PMH) (2):
ATR0100G037, ATR1098G047

RNA processing > organelle machinery > pre-mRNA splicing > mitochondrial RNA splicing > group-II intron splicing > splicing factor (mTERF) (1):
ATR0564G477

RNA processing > organelle machinery > pre-mRNA splicing > mitochondrial RNA splicing > group-II intron splicing > trans-splicing factor (OTP43) (1):
ATR0564G068

RNA processing > organelle machinery > pre-mRNA splicing > mitochondrial RNA splicing > group-II intron splicing > splicing factor (WTF9) (1):
- ATR0796G314

RNA processing > organelle machinery > pre-mRNA splicing > mitochondrial RNA splicing > group-II intron splicing > splicing factor (mCSF) (2):
ATR0311G003, ATR0564G053

RNA processing > organelle machinery > pre-mRNA splicing > mitochondrial RNA splicing > group-II intron splicing > splicing factor (mPTH) (1):
- ATR0737G079
